Molybdopterin biosynthesis in Struthio camelus australis

Class: Cofactor biosynthesis. Proteins placed by automatic annotation (unreviewed entries).

Member: molybdopterin molybdotransferase (EC 2.10.1.1); molybdopterin adenylyltransferase (EC 2.7.7.75). Genes: N308_04683 (A0A093HGU1)
  adenylyl-molybdopterin + molybdate = Mo-molybdopterin + AMP + H(+) [RHEA:35047]
  molybdopterin + ATP + H(+) = adenylyl-molybdopterin + diphosphate [RHEA:31331]
Member: cyclic pyranopterin monophosphate synthase (EC 4.6.1.17); GTP 3',8-cyclase (EC 4.1.99.22). Genes: N308_10966 (A0A093I5U1)
  (8S)-3',8-cyclo-7,8-dihydroguanosine 5'-triphosphate = cyclic pyranopterin phosphate + diphosphate [RHEA:49580]
  GTP + AH2 + S-adenosyl-L-methionine = (8S)-3',8-cyclo-7,8-dihydroguanosine 5'-triphosphate + 5'-deoxyadenosine + L-methionine + A + H(+) [RHEA:49576]
Other members. Genes: N308_10967 (A0A093HV05)
